16bestgem Pylaiella littoralis: Reactions with no subsystem (part 10 of 11)
Organism: Pylaiella littoralis
1071 reactions and 3301 genes.

- Fe3+ + a reduced c-type cytochrome ⇌ Fe2+ + an oxidized c-type cytochrome in the cytosol. iron-cytochrome-c reductase, encoded by (P_littoralis_Contig4_338_1) or (P_littoralis_Contig4_338_1 and P_littoralis_Contig4_337_1) or (P_littoralis_Contig4_337_1).
- L-ascorbate + 2 an oxidized c-type cytochrome → dehydroascorbate + 2 a reduced c-type cytochrome + 2 H+ in the cytosol. RXN-12876, no gene assigned.
- hydrogen peroxide + 2 a reduced c-type cytochrome + 2 H+ → 2 H2O + 2 an oxidized c-type cytochrome in the cytosol. apocytochrome c peroxidase, encoded by (P_littoralis_Contig446_46_1) or (P_littoralis_Contig321_74_1) or (P_littoralis_Contig586_22_4) or (P_littoralis_Contig284_38_4) or (P_littoralis_Contig176_30_1) or (P_littoralis_Contig586_22_4 and P_littoralis_Contig284_38_4) or (P_littoralis_Contig321_74_1 and P_littoralis_Contig446_46_1) or (P_littoralis_Contig45_190_2) or (P_littoralis_Contig110_6_1 and P_littoralis_Contig216_56_2).
- L-galactono-1,4-lactone + 4 an oxidized c-type cytochrome → dehydroascorbate + 4 a reduced c-type cytochrome + 5 H+ in the cytosol. L-galactonolactone dehydrogenase, encoded by (P_littoralis_Contig67_87_5) or (P_littoralis_Contig414_2_1) or (P_littoralis_Contig181_18_3) or (P_littoralis_Contig181_18_3 and P_littoralis_Contig414_2_1) or (P_littoralis_Contig255_19_1).
- dehydroascorbate + H2O + H+ → dehydroascorbate (bicyclic form) in the cytosol. RXN-12862, no gene assigned.
- dehydroascorbate (bicyclic form) → H+ + 2,3-didehydro-L-gulonate in the cytosol. dehydroascorbate hydrolase, no gene assigned.
- 4 H+ + dioxygen + 4 Fe2+ → 4 Fe3+ + 2 H2O in the cytosol. Fe(II):oxygen oxidoreductase, encoded by (P_littoralis_Contig160_50_2) or (P_littoralis_Contig182_2_1).
- ATP [cytosol] + an oligomycin [cytosol] + H2O [cytosol] → ADP [cytosol] + phosphate [cytosol] + an oligomycin [extracellular]. RXN-20868, encoded by (P_littoralis_Contig414_72_15) or (P_littoralis_Contig8_24_9) or (P_littoralis_Contig37_104_7 and P_littoralis_Contig37_105_3) or (P_littoralis_Contig1_432_2) or (P_littoralis_Contig37_104_7) or (P_littoralis_Contig37_105_3).
- ampicillin + H2O → (4S)-2-[(S)-[(2R)-2-amino-2-phenylacetamido](carboxylato)methyl]-5,5-dimethyl-1,3-thiazolidine-4-carboxylate + H+ in the cytosol. RXN-20894, encoded by P_littoralis_Contig316_21_8.
- a (2E,4E)-2,4-dienoyl-CoA + NADPH + H+ → a (2E)-2-enoyl-CoA + NADP+ in the cytosol. 2,4-dienoyl-CoA reductase (NADPH), encoded by (P_littoralis_Contig940_3_1) or (P_littoralis_Contig836_20_22) or (P_littoralis_Contig14_185_2).
- a (2E,4Z)-2,4-dienoyl-CoA + NADPH + H+ → a (2E)-2-enoyl-CoA + NADP+ in the cytosol. RXN-20995, encoded by (P_littoralis_Contig940_3_1) or (P_littoralis_Contig836_20_22) or (P_littoralis_Contig14_185_2).
- 3 S-adenosyl-L-methionine + arsenic triglutathione + 3 a reduced thioredoxin → 3 S-adenosyl-L-homocysteine + trimethylarsane + 3 glutathione + 3 an oxidized thioredoxin + 3 H+ in the cytosol. RXN-21028, encoded by (P_littoralis_Contig96_118_2) or (P_littoralis_Contig157_56_2).
- hydrogen peroxide + trimethylarsane → trimethylarsine oxide + H2O in the cytosol. RXN-22327, no gene assigned.
- bleomycin B2 + H2O → deamido-bleomycin B2 + ammonium in the cytosol. RXN-21219, encoded by P_littoralis_Contig5_233_2.
- bleomycin A2 + H2O → deamido-bleomycin A2 + ammonium in the cytosol. RXN-21220, encoded by P_littoralis_Contig5_233_2.
- hydroxypyruvate + coenzyme A + NAD+ → glycolyl-CoA + CO2 + NADH in the cytosol. RXN-21229, encoded by (P_littoralis_Contig6_202_1) or (P_littoralis_Contig95_5_1) or (P_littoralis_Contig329_52_3) or (P_littoralis_Contig2_289_1).
- glycolyl-CoA + L-carnitine ⇌ O-glycolyl-L-carnitine + coenzyme A in the cytosol. RXN-21226, encoded by (P_littoralis_Contig4_255_2) or (P_littoralis_Contig75_124_1).
- a 6,7-dihydropteridine → a 7,8-dihydropteridine in the cytosol. RXN-21230, no gene assigned.
- a purine base lesion in DNA + H2O → a [DNA]-nucleotide-3'-phosphate + a 5'-phospho-[DNA] + 4-oxo-2-pentenal + a modified nucleobase in the cytosol. RXN-21266, encoded by (P_littoralis_Contig10_183_4) or (P_littoralis_Contig46_122_1) or (P_littoralis_Contig58_99_10) or (P_littoralis_Contig43_173_1).
- menaquinone-9 [cytosol] + 5 H+ [cytosol] + NADH [cytosol] → 4 H+ [extracellular] + menaquinol-9 [cytosol] + NAD+ [cytosol]. RXN-21415, encoded by (P_littoralis_Contig221_47_1) or (P_littoralis_Contig526_64_1) or (P_littoralis_Contig433_21_1) or (P_littoralis_Contig46_130_3) or (P_littoralis_Contig225_12_1) or (P_littoralis_Contig52_150_1) or (P_littoralis_Contig174_78_2) or (P_littoralis_Contig46_184_2) or (P_littoralis_Contig145_63_1) or (P_littoralis_Contig50_60_2) or (P_littoralis_Contig56_98_2) or (P_littoralis_Contig45_174_2) or (P_littoralis_Contig95_98_2) or (P_littoralis_Contig55_102_4) or (P_littoralis_Contig285_73_1) or (P_littoralis_Contig1027_4_1) or (P_littoralis_Contig618_22_1) or (P_littoralis_Contig407_45_1) or (P_littoralis_Contig343_39_1) or (P_littoralis_Contig226_23_1) or (P_littoralis_Contig35_214_3) or (P_littoralis_Contig1582_1_1) or (P_littoralis_Contig1582_4_1) or (P_littoralis_Contig22_82_1) or (P_littoralis_Contig43_59_4) or (P_littoralis_Contig3_186_2) or (P_littoralis_Contig1582_3_1) or (P_littoralis_Contig1582_5_1) or (P_littoralis_Contig7_87_1) or (P_littoralis_Contig143_4_1) or (P_littoralis_Contig494_43_1) or (P_littoralis_Contig44_28_3) or (P_littoralis_Contig85_102_8).
- glutaramate + H2O → glutarate + ammonium in the cytosol. RXN-21417, encoded by (P_littoralis_Contig537_9_3) or (P_littoralis_Contig654_6_5) or (P_littoralis_Contig1029_25_1) or (P_littoralis_Contig175_83_2).
- menaquinone-9 + NADH + H+ → menaquinol-9 + NAD+ in the cytosol. RXN-21546, encoded by (P_littoralis_Contig22_82_1) or (P_littoralis_Contig62_63_3) or (P_littoralis_Contig45_174_2).
- angiotensin-2 + H2O → angiotensin-3 + L-aspartate in the cytosol. RXN-21987, encoded by (P_littoralis_Contig191_119_2) or (P_littoralis_Contig633_32_7) or (P_littoralis_Contig633_32_1) or (P_littoralis_Contig633_32_1 and P_littoralis_Contig633_32_7).
- 2-[(2'-methylsulfanyl)ethyl]malate → 3-[(2'-methylsulfanyl)ethyl]malate in the cytosol. 2-(2'-methylthio)ethylmalate hydroxymutase, encoded by P_littoralis_Contig201_34_1.
- Nω-phosphocreatine → creatinine + phosphate in the cytosol. rxn05129, no gene assigned.
- Nω-phosphocreatine → creatinine phosphate + H2O in the cytosol. RXN-22062, no gene assigned.
- creatinine phosphate + H2O → creatinine + phosphate in the cytosol. RXN-22063, no gene assigned.
- GDP-α-D-glucose + α-D-mannose 1-phosphate → α-D-glucopyranose 1-phosphate + GDP-α-D-mannose in the cytosol. RXN-22065, encoded by P_littoralis_Contig363_9_4.
- arachidonoyl-CoA + L-carnitine → O-arachidonyl-L-carnitine + coenzyme A in the cytosol. RXN-22185, encoded by (P_littoralis_Contig38_12_1) or (P_littoralis_Contig310_64_2) or (P_littoralis_Contig1_248_2) or (P_littoralis_Contig395_41_1).
- hydrosulfide ⇌ S2- + H+ in the cytosol. RXN-22287, no gene assigned.
- arsenite ⇌ arsenite2- + H+ in the cytosol. RXN-22316, no gene assigned.
- arsenite2- ⇌ arsenite3- + H+ in the cytosol. RXN-22317, no gene assigned.
- antimonous acid ⇌ antimonite + 3 H+ in the cytosol. RXN-22328, no gene assigned.
- S-adenosyl-L-methionine + arsenic triglutathione + a reduced thioredoxin + 2 H2O → S-adenosyl-L-homocysteine + methylarsonous acid + H+ + an oxidized thioredoxin + 3 glutathione in the cytosol. RXN-22330, encoded by (P_littoralis_Contig96_118_2) or (P_littoralis_Contig157_56_2).
- methylarsonous acid ⇌ methylarsonite + 2 H+ in the cytosol. RXN-22318, no gene assigned.
- methylarsonic acid ⇌ methylarsonate + H+ in the cytosol. RXN-22348, no gene assigned.
- dimethylarsinic acid ⇌ cacodylate + H+ in the cytosol. RXN-22349, no gene assigned.
- S-adenosyl-L-methionine + H2O + a reduced thioredoxin + roxarsone (III)-glutathione complex → S-adenosyl-L-homocysteine + 2 glutathione + methylroxarsone (III) + an oxidized thioredoxin in the cytosol. RXN-22358, encoded by (P_littoralis_Contig96_118_2) or (P_littoralis_Contig157_56_2).
- 2 methylroxarsone (III) + dioxygen → 2 methylroxarsone (V) + 2 H+ in the cytosol. RXN-22360, no gene assigned.
- S-adenosyl-L-methionine + HAPA (III)-glutathione complex + H2O + a reduced thioredoxin → S-adenosyl-L-homocysteine + (3-amino-4-hydroxyphenyl)(methyl)arsinous acid + 2 glutathione + an oxidized thioredoxin + H+ in the cytosol. RXN-22363, encoded by (P_littoralis_Contig96_118_2) or (P_littoralis_Contig157_56_2).
- 2 (3-amino-4-hydroxyphenyl)(methyl)arsinous acid + dioxygen → 2 (3-amino-4-hydroxyphenyl)(methyl)arsinate + 2 H+ in the cytosol. RXN-22361, no gene assigned.
- ATP [cytosol] + a penicillin [cytosol] + H2O [cytosol] → H+ [cytosol] + ADP [cytosol] + a penicillin [extracellular] + phosphate [cytosol]. RXN-22383, encoded by (P_littoralis_Contig37_104_7) or (P_littoralis_Contig8_24_9) or (P_littoralis_Contig37_105_3) or (P_littoralis_Contig414_72_15) or (P_littoralis_Contig1_432_2) or (P_littoralis_Contig37_104_7 and P_littoralis_Contig37_105_3).
- ATP [cytosol] + a macrolide antibiotic [cytosol] + H2O [cytosol] → ADP [cytosol] + a macrolide antibiotic [extracellular] + phosphate [cytosol] + H+ [cytosol]. RXN-22384, encoded by (P_littoralis_Contig37_104_7) or (P_littoralis_Contig8_24_9) or (P_littoralis_Contig37_105_3) or (P_littoralis_Contig414_72_15) or (P_littoralis_Contig1_432_2) or (P_littoralis_Contig37_104_7 and P_littoralis_Contig37_105_3).
- dihydrogen phosphate ⇌ phosphate + H+ in the cytosol. RXN-22388, no gene assigned.
- ATP [cytosol] + antimonous acid [cytosol] + H2O [cytosol] → ADP [cytosol] + phosphate [cytosol] + antimonous acid [extracellular] + H+ [cytosol]. ATPase-coupled arsenite transmembrane transporter, encoded by (P_littoralis_Contig200_3_2) or (P_littoralis_Contig138_66_1) or (P_littoralis_Contig717_18_3).
- hydroxyacetone + NADPH + H+ → (S)-propane-1,2-diol + NADP+ in the cytosol. RXN-22516, encoded by (P_littoralis_Contig367_54_1) or (P_littoralis_Contig110_41_3).
- UDP-N-acetyl-α-D-muramoyl-L-alanyl-γ-D-glutamyl-meso-2,6-diaminopimeloyl-D-alanyl-D-lactate + di-trans,octa-cis-undecaprenyl phosphate → Und-PP-Mur2Ac-L-Ala-γ-D-Glu-DAP-D-Ala-D-Lac + UMP in the cytosol. RXN-22610, encoded by P_littoralis_Contig174_42_1.
- β-D-GlcNAc-(1→4)-Mur2Ac(oyl-L-Ala-γ-D-Glu-DAP-D-Ala-D-Lac)-PP-Und + H2O → ditrans,octacis-undecaprenyldiphospho-N-acetyl-(N-acetylglucosaminyl)muramate + L-alanyl-γ-D-glutamyl-meso-2,6-diaminopimeloyl-D-alanyl-D-lactate + H+ in the cytosol. RXN-22613, encoded by P_littoralis_Contig47_31_1.
- a reduced thioredoxin + an organic hydroperoxide → an oxidized thioredoxin + H2O + an alcohol in the cytosol. RXN0-5468, encoded by (P_littoralis_Contig268_72_1) or (P_littoralis_Contig188_88_7 and P_littoralis_Contig520_19_1 and P_littoralis_Contig414_33_2) or (P_littoralis_Contig911_5_1) or (P_littoralis_Contig45_190_2) or (P_littoralis_Contig42_16_2) or (P_littoralis_Contig584_18_3) or (P_littoralis_Contig520_19_1) or (P_littoralis_Contig191_41_1) or (P_littoralis_Contig188_88_7) or (P_littoralis_Contig414_33_2) or (P_littoralis_Contig28_88_1) or (P_littoralis_Contig950_1_1) or (P_littoralis_Contig279_1_3) or (P_littoralis_Contig188_88_7 and P_littoralis_Contig414_33_2) or (P_littoralis_Contig1338_2_1) or (P_littoralis_Contig214_21_2).
- a reduced thioredoxin + hydrogen peroxide → an oxidized thioredoxin + 2 H2O in the cytosol. RXN0-267, encoded by (P_littoralis_Contig268_72_1) or (P_littoralis_Contig28_88_1) or (P_littoralis_Contig414_33_2) or (P_littoralis_Contig188_88_7) or (P_littoralis_Contig950_1_1) or (P_littoralis_Contig911_5_1) or (P_littoralis_Contig584_18_3) or (P_littoralis_Contig520_19_1) or (P_littoralis_Contig279_1_3) or (P_littoralis_Contig42_16_2) or (P_littoralis_Contig188_88_7 and P_littoralis_Contig414_33_2) or (P_littoralis_Contig45_190_2) or (P_littoralis_Contig214_21_2) or (P_littoralis_Contig188_88_7 and P_littoralis_Contig520_19_1 and P_littoralis_Contig414_33_2) or (P_littoralis_Contig191_41_1) or (P_littoralis_Contig1338_2_1).
- benzyl alcohol + NADP+ ⇌ benzaldehyde + NADPH + H+ in the cytosol. RXN-22623, encoded by P_littoralis_Contig133_111_1 and P_littoralis_Contig82_116_9.
- a (2E)-unsaturated fatty acid + a soluble [acyl-carrier protein] + ATP → diphosphate + a (2E)-unsaturated fatty acyl-[acp] + AMP in the cytosol. RXN-22671, encoded by P_littoralis_Contig407_21_4.
- a (3R)-3-isocyanyl-fatty acid + a soluble [acyl-carrier protein] + ATP → a (3R)-3-isocyanyl-fatty acyl-[acp] + AMP + diphosphate in the cytosol. RXN-22676, encoded by P_littoralis_Contig407_21_4.
- folate + NADPH + H+ → 7,8-dihydrofolate monoglutamate + NADP+ in the cytosol. Dihydrofolate:NADP+ oxidoreductase, encoded by (P_littoralis_Contig4_220_5) or (P_littoralis_Contig142_80_1) or (P_littoralis_Contig538_10_1 and P_littoralis_Contig538_14_3) or (P_littoralis_Contig17_193_1) or (P_littoralis_Contig93_27_1).
- 7,8-dihydrofolate monoglutamate + NADPH + H+ → 5,6,7,8-tetrahydrofolate + NADP+ in the cytosol. 5,6,7,8-Tetrahydrofolate:NADP+ oxidoreductase, encoded by (P_littoralis_Contig142_80_1) or (P_littoralis_Contig4_220_5) or (P_littoralis_Contig538_10_1 and P_littoralis_Contig538_14_3) or (P_littoralis_Contig17_193_1) or (P_littoralis_Contig93_27_1).
- D-erythrose 4-phosphate ⇌ D-threose 4-phosphate in the cytosol. RXN-22715, encoded by (P_littoralis_Contig8_149_1) or (P_littoralis_Contig103_28_3) or (P_littoralis_Contig8_149_1 and P_littoralis_Contig103_28_3).
- prenyl phosphate + ATP → prenyl diphosphate + ADP in the cytosol. RXN-22773, encoded by P_littoralis_Contig8_100_1.
- 6-deoxo-28-norcathasterone + dioxygen + a reduced [NADPH-hemoprotein reductase] → 6-deoxo-28-norteasterone + H2O + an oxidized [NADPH-hemoprotein reductase] in the cytosol. RXN-22860, encoded by P_littoralis_Contig197_39_3.
- 28-norcathasterone + dioxygen + a reduced [NADPH-hemoprotein reductase] → 28-norteasterone + H2O + an oxidized [NADPH-hemoprotein reductase] in the cytosol. RXN-22865, encoded by P_littoralis_Contig197_39_3.
- β-D-glucosyl-N-hexadecanoylsphingosine + H2O → N-hexadecanoylsphingosine + D-glucopyranose in the cytosol. RXN-22895, encoded by P_littoralis_Contig14_186_2.
- β-D-glucosyl-(1↔1')-N-hexadecanoylsphinganine + H2O → N-(hexadecanoyl)-sphinganine + Galactose in the cytosol. RXN-22897, encoded by P_littoralis_Contig14_186_2.
- S-adenosyl-L-methionine + a pseudouridine in rRNA → an N1-methyl-pseudouridine in rRNA + H+ + S-adenosyl-L-homocysteine in the cytosol. RXN-22909, encoded by P_littoralis_Contig718_10_2.
- 2-dehydropantoate + NADH + H+ → (S)-pantoate + NAD+ in the cytosol. 2-dehydropantoate 2-reductase, encoded by (P_littoralis_Contig652_27_3) or (P_littoralis_Contig541_20_1) or (P_littoralis_Contig975_20_6).
- S-geranylgeranyl-L-cysteine + H2O + dioxygen → L-cysteine + hydrogen peroxide + geranylgeranal in the cytosol. RXN-22920, encoded by P_littoralis_Contig57_94_2.
- GDP-β-L-fucose + a [protein with EGF-like domain]-(L-serine/L-threonine) → GDP + a [protein with EGF-like domain]-3-O-α-L-fucosy-(L-serine/L-threonine) + H+ in the cytosol. RXN-22955, encoded by (P_littoralis_Contig21_85_1) or (P_littoralis_Contig8_236_3) or (P_littoralis_Contig250_38_3) or (P_littoralis_Contig578_45_1).
- geranylgeranyl diphosphate + a protein that ends with a CaaL sequence → a geranylgeranylated protein that ends with a CaaL sequence + diphosphate in the cytosol. GGTase-I, encoded by (P_littoralis_Contig40_161_3) or (P_littoralis_Contig83_32_2) or (P_littoralis_Contig222_9_1) or (P_littoralis_Contig44_130_3).
- UDP-α-D-glucose + NADPH + H+ → UDP-β-L-rhamnose + NADP+ + H2O in the cytosol. UDP-L-rhamnose synthase, encoded by P_littoralis_Contig271_8_1.
- chlorophyllide b + geranylgeranyl diphosphate + 2 H+ ⇌ geranylgeranyl chlorophyll b + diphosphate in the cytosol. RXN-7673, encoded by P_littoralis_Contig32_179_3.
- dioxygen + 2 a reduced ferredoxin [iron-sulfur] cluster + pheophorbide a + 2 H+ → red chlorophyll catabolite + 2 an oxidized ferredoxin [iron-sulfur] cluster in the cytosol. pheophorbide-a,NADPH:oxygen oxidoreductase (biladiene-forming), encoded by (P_littoralis_Contig873_2_1) or (P_littoralis_Contig584_8_4) or (P_littoralis_Contig170_119_6) or (P_littoralis_Contig41_160_2) or (P_littoralis_Contig873_2_1 and P_littoralis_Contig170_119_6) or (P_littoralis_Contig873_2_1 and P_littoralis_Contig170_119_6 and P_littoralis_Contig584_8_4) or (P_littoralis_Contig988_28_1).
- 4a-hydroxy-L-erythro-5,6,7,8-tetrahydrobiopterin → (6R)-L-erythro-6,7-dihydrobiopterin + H2O in the cytosol. (6R)-6-(L-erythro-1,2-dihydroxypropyl)-5,6,7,8-tetrahydro-4a-hydroxypterin hydro-lyase [(6R)-6-(L-erythro-1,2-dihydroxypropyl)-7,8-dihydro-6H-pterin-forming], encoded by (P_littoralis_Contig5_91_1) or (P_littoralis_Contig57_47_2) or (P_littoralis_Contig962_14_1).
- (6R)-L-erythro-6,7-dihydrobiopterin → L-erythro-7,8-dihydrobiopterin in the cytosol. RXN-21000, no gene assigned.
- S-(2-hydroxyacyl)glutathione + H2O → glutathione + a 2-hydroxy carboxylate + H+ in the cytosol. RXN-7919, encoded by (P_littoralis_Contig269_21_2) or (P_littoralis_Contig189_49_2) or (P_littoralis_Contig64_164_1).
- O-phosphoethanolamine + H2O → ethanolamine + phosphate in the cytosol. Phosphoethanolamine phosphohydrolase, encoded by P_littoralis_Contig489_5_1.
- a 9-cis-epoxycarotenoid + dioxygen → 2-cis,4-trans-xanthoxin + a 12'-apo-carotenal in the cytosol. 9-cis-epoxycarotenoid dioxygenase, encoded by P_littoralis_Contig5_202_1.
- 9-cis-violaxanthin + dioxygen → 2-cis,4-trans-xanthoxin + (3S,5R,6S)-5,6-epoxy-3-hydroxy-5,6-dihydro-12'-apo-β-caroten-12'-al in the cytosol. 9-cis-epoxycarotenoid dioxygenase, encoded by P_littoralis_Contig5_202_1.
- histidinol + 2 NAD+ + H2O → L-histidine + 2 NADH + 3 H+ in the cytosol. L-Histidinol:NAD+ oxidoreductase, encoded by (P_littoralis_Contig582_32_2) or (P_littoralis_Contig56_87_1) or (P_littoralis_Contig258_78_1).
- all-trans neurosporene → β-zeacarotene in the cytosol. rxn11625, encoded by P_littoralis_Contig254_62_2.
- β-zeacarotene → 7,8-dihydro-β-carotene in the cytosol. rxn07646, encoded by P_littoralis_Contig254_62_2.
- all-trans neurosporene → α-zeacarotene in the cytosol. rxn04769, encoded by P_littoralis_Contig254_62_2.
- a protein-L-methionine-(S)-S-oxide + a reduced thioredoxin → a [protein]-L-methionine + an oxidized thioredoxin + H2O in the cytosol. MsrA, encoded by (P_littoralis_Contig857_23_2) or (P_littoralis_Contig1086_7_2) or (P_littoralis_Contig108_115_2) or (P_littoralis_Contig433_62_1) or (P_littoralis_Contig1027_2_1) or (P_littoralis_Contig309_7_1) or (P_littoralis_Contig202_68_1) or (P_littoralis_Contig1027_2_1 and P_littoralis_Contig309_7_1) or (P_littoralis_Contig309_7_1 and P_littoralis_Contig433_62_1 and P_littoralis_Contig857_23_2 and P_littoralis_Contig1086_7_2 and P_littoralis_Contig1027_2_1) or (P_littoralis_Contig503_35_1) or (P_littoralis_Contig17_19_32) or (P_littoralis_Contig353_3_1) or (P_littoralis_Contig474_37_1).
- dioxygen + D-alanine + H2O → pyruvate + ammonium + hydrogen peroxide in the cytosol. D-alanine:oxygen oxidoreductase (deaminating), encoded by P_littoralis_Contig165_27_2.
- sarcosine + H2O + dioxygen → glyoxylate + methylamine + hydrogen peroxide in the cytosol. sarcosine:oxygen oxidoreductase (deaminating), encoded by P_littoralis_Contig165_27_2.
- N-ethylglycine + H2O + dioxygen + H+ → glyoxylate + ethylamine + hydrogen peroxide in the cytosol. N-ethylglycine:oxygen oxidoreductase (deaminating), encoded by P_littoralis_Contig165_27_2.
- (6R)-6-pyruvoyl-5,6,7,8-tetrahydropterin + 2 NADPH + 2 H+ → (6R)-L-erythro-5,6,7,8-tetrahydrobiopterin + 2 NADP+ in the cytosol. rxn11742, encoded by P_littoralis_Contig22_41_6.
- an α-limit dextrin ⇌ a α-limit dextrin with short branches in the cytosol. (1->4)-alpha-D-glucan:(1->4)-alpha-D-glucan 4-alpha-D-glycosyltransferase, encoded by P_littoralis_Contig14_133_42.
- a α-limit dextrin with short branches + H2O → a debranched α-limit dextrin + D-glucopyranose in the cytosol. amylo-1,6-glucosidase, encoded by P_littoralis_Contig14_133_42.
- arachidoyl-CoA + dodecan-1-ol ⇌ dodecyl icosanoate + coenzyme A in the cytosol. 1-dodecanol-O-arachinoyltransferase, encoded by (P_littoralis_Contig166_87_10) or (P_littoralis_Contig644_31_3) or (P_littoralis_Contig932_26_3) or (P_littoralis_Contig36_43_2) or (P_littoralis_Contig504_18_5 and P_littoralis_Contig504_15_1) or (P_littoralis_Contig36_138_3).
- a primary amine + H2O + dioxygen + H+ → an aldehyde + ammonium + hydrogen peroxide in the cytosol. CAO (ambiguous), encoded by (P_littoralis_Contig10_42_3) or (P_littoralis_Contig797_32_1) or (P_littoralis_Contig189_27_1) or (P_littoralis_Contig541_49_2).
- 3-hydroxy-cis,cis-muconate ⇌ 2-maleylacetate in the cytosol. rxn02746, no gene assigned.
- [glycine cleavage system lipoyl-carrier protein]-L-lysine + ATP + (R)-lipoate → AMP + diphosphate + a [glycine-cleavage complex H protein] N6-[(R)-lipoyl]-L-lysine + H+ in the cytosol. lipoate--GcvH protein ligase, encoded by (P_littoralis_Contig645_3_2) or (P_littoralis_Contig324_32_1) or (P_littoralis_Contig848_16_2 and P_littoralis_Contig558_1_3 and P_littoralis_Contig342_43_2 and P_littoralis_Contig1114_1_1) or (P_littoralis_Contig558_1_3) or (P_littoralis_Contig494_42_1 and P_littoralis_Contig49_117_2) or (P_littoralis_Contig1039_20_5) or (P_littoralis_Contig805_13_1) or (P_littoralis_Contig62_102_1) or (P_littoralis_Contig342_43_2) or (P_littoralis_Contig568_49_1 and P_littoralis_Contig1114_4_1) or (P_littoralis_Contig55_109_1 and P_littoralis_Contig195_89_1 and P_littoralis_Contig18_133_1 and P_littoralis_Contig18_149_3 and P_littoralis_Contig1039_3_35 and P_littoralis_Contig195_88_1 and P_littoralis_Contig1410_9_1) or (P_littoralis_Contig568_49_1 and P_littoralis_Contig424_46_1 and P_littoralis_Contig1410_2_1 and P_littoralis_Contig1114_4_1) or (P_littoralis_Contig848_16_2) or (P_littoralis_Contig1410_2_1) or (P_littoralis_Contig1114_1_1) or (P_littoralis_Contig471_36_1) or (P_littoralis_Contig1114_2_1).
- a uridine in tRNA + NADPH + H+ → a 5,6-dihydrouridine in tRNA + NADP+ in the cytosol. dihydrouridine synthase, encoded by (P_littoralis_Contig22_42_3) or (P_littoralis_Contig302_19_5 and P_littoralis_Contig302_19_1) or (P_littoralis_Contig146_119_3) or (P_littoralis_Contig302_19_5) or (P_littoralis_Contig88_89_6) or (P_littoralis_Contig2_276_4) or (P_littoralis_Contig131_21_2).
- ADP-D-ribose + H2O → AMP + D-ribofuranose 5-phosphate + 2 H+ in the cytosol. ADPribose ribophosphohydrolase, encoded by (P_littoralis_Contig117_3_1) or (P_littoralis_Contig218_83_1) or (P_littoralis_Contig4_8_1).
- a double stranded DNA + H2O → a 5'-phosphooligonucleotide in the cytosol. E. coli exonuclease V, encoded by P_littoralis_Contig15_95_1 and P_littoralis_Contig776_24_1.
- DNA with adenine:7,8-dihydro-8-oxoguanine mismatch + H2O → a DNA containing an apurinic/apyrimidinic site + adenine in the cytosol. purine-specific mismatch base pair DNA N-glycosylase, encoded by (P_littoralis_Contig175_39_1) or (P_littoralis_Contig58_99_10) or (P_littoralis_Contig15_31_1 and P_littoralis_Contig36_65_1 and P_littoralis_Contig321_31_1) or (P_littoralis_Contig15_31_1).
- a reduced thioredoxin + hydrogen peroxide → an oxidized thioredoxin + 2 H2O in the cytosol. RXN0-267, encoded by (P_littoralis_Contig950_1_1) or (P_littoralis_Contig911_5_1) or (P_littoralis_Contig279_1_3) or (P_littoralis_Contig520_19_1) or (P_littoralis_Contig584_18_3) or (P_littoralis_Contig414_33_2) or (P_littoralis_Contig268_72_1) or (P_littoralis_Contig42_16_2) or (P_littoralis_Contig28_88_1) or (P_littoralis_Contig188_88_7 and P_littoralis_Contig414_33_2) or (P_littoralis_Contig45_190_2) or (P_littoralis_Contig214_21_2) or (P_littoralis_Contig188_88_7 and P_littoralis_Contig520_19_1 and P_littoralis_Contig414_33_2) or (P_littoralis_Contig188_88_7) or (P_littoralis_Contig191_41_1) or (P_littoralis_Contig1338_2_1).
- H+ + hydroxypyruvate + NADPH → D-glycerate + NADP+ in the cytosol. hydroxypyruvate reductase (NADP+), encoded by (P_littoralis_Contig6_194_10) or (P_littoralis_Contig155_63_4 and P_littoralis_Contig6_194_10) or (P_littoralis_Contig155_63_4) or (P_littoralis_Contig133_111_1) or (P_littoralis_Contig82_116_9).
- β-aspartyl dipeptide + H2O → L-aspartate + a proteinogenic amino acid in the cytosol. RXN0-3241, encoded by P_littoralis_Contig8_171_1.
- ATP + H2O + a supercoiled duplex DNA → ADP + phosphate + 2 a single stranded DNA in the cytosol. RXN0-4261, encoded by (P_littoralis_Contig337_23_5) or (P_littoralis_Contig226_39_11 and P_littoralis_Contig226_39_9) or (P_littoralis_Contig858_12_10) or (P_littoralis_Contig520_13_1) or (P_littoralis_Contig39_158_2) or (P_littoralis_Contig543_2_5) or (P_littoralis_Contig562_28_68) or (P_littoralis_Contig369_31_2) or (P_littoralis_Contig157_16_2) or (P_littoralis_Contig82_66_11) or (P_littoralis_Contig7_33_2) or (P_littoralis_Contig634_3_6) or (P_littoralis_Contig368_13_4) or (P_littoralis_Contig128_49_1) or (P_littoralis_Contig420_9_3) or (P_littoralis_Contig413_41_1) or (P_littoralis_Contig126_82_50) or (P_littoralis_Contig198_60_1) or (P_littoralis_Contig165_57_9) or (P_littoralis_Contig269_46_2) or (P_littoralis_Contig746_28_4 and P_littoralis_Contig42_173_1) or (P_littoralis_Contig720_9_1) or (P_littoralis_Contig11_4_1 and P_littoralis_Contig1065_4_1 and P_littoralis_Contig466_44_1) or (P_littoralis_Contig481_13_26) or (P_littoralis_Contig371_33_3 and P_littoralis_Contig371_26_2) or (P_littoralis_Contig28_7_1) or (P_littoralis_Contig51_82_65) or (P_littoralis_Contig420_33_4) or (P_littoralis_Contig627_20_1) or (P_littoralis_Contig458_17_2) or (P_littoralis_Contig77_148_1) or (P_littoralis_Contig23_167_2) or (P_littoralis_Contig196_73_58) or (P_littoralis_Contig1025_34_1 and P_littoralis_Contig1025_33_1 and P_littoralis_Contig102_82_1 and P_littoralis_Contig863_3_1) or (P_littoralis_Contig746_28_4) or (P_littoralis_Contig223_59_1) or (P_littoralis_Contig281_33_26) or (P_littoralis_Contig669_25_4) or (P_littoralis_Contig183_49_2) or (P_littoralis_Contig205_59_1) or (P_littoralis_Contig121_80_1) or (P_littoralis_Contig195_94_1) or (P_littoralis_Contig86_140_2) or (P_littoralis_Contig3_186_2) or (P_littoralis_Contig467_45_3) or (P_littoralis_Contig420_33_4 and P_littoralis_Contig458_17_2) or (P_littoralis_Contig147_27_7 and P_littoralis_Contig394_58_2 and P_littoralis_Contig24_153_1 and P_littoralis_Contig313_11_1 and P_littoralis_Contig12_240_2) or (P_littoralis_Contig82_90_3) or (P_littoralis_Contig149_42_1) or (P_littoralis_Contig16_59_2) or (P_littoralis_Contig1018_12_1) or (P_littoralis_Contig201_16_2) or (P_littoralis_Contig41_7_1 and P_littoralis_Contig28_7_1) or (P_littoralis_Contig121_28_13) or (P_littoralis_Contig207_12_6) or (P_littoralis_Contig180_73_3) or (P_littoralis_Contig2_23_43 and P_littoralis_Contig1522_1_1) or (P_littoralis_Contig298_26_1 and P_littoralis_Contig298_25_1) or (P_littoralis_Contig324_24_11) or (P_littoralis_Contig130_109_1) or (P_littoralis_Contig1_264_2) or (P_littoralis_Contig188_26_71) or (P_littoralis_Contig190_126_1) or (P_littoralis_Contig302_18_1) or (P_littoralis_Contig992_5_1) or (P_littoralis_Contig6_210_1) or (P_littoralis_Contig158_94_6) or (P_littoralis_Contig545_17_6) or (P_littoralis_Contig41_84_1) or (P_littoralis_Contig316_21_8) or (P_littoralis_Contig225_49_3) or (P_littoralis_Contig191_96_2) or (P_littoralis_Contig42_173_1) or (P_littoralis_Contig883_1_2 and P_littoralis_Contig371_28_1 and P_littoralis_Contig371_33_3 and P_littoralis_Contig371_26_2) or (P_littoralis_Contig61_111_2) or (P_littoralis_Contig463_25_12) or (P_littoralis_Contig136_7_1) or (P_littoralis_Contig337_23_5 and P_littoralis_Contig126_82_50) or (P_littoralis_Contig1041_6_1) or (P_littoralis_Contig23_109_8) or (P_littoralis_Contig345_4_4) or (P_littoralis_Contig122_41_397).
- NADH + H2O → AMP + reduced β-nicotinamide D-ribonucleotide + 2 H+ in the cytosol. NADH pyrophosphatase, encoded by P_littoralis_Contig117_3_1.
- an aminopeptidase substrate + H2O → a peptide + a proteinogenic amino acid + 2 H+ in the cytosol. aminopeptidase, encoded by (P_littoralis_Contig5_233_2) or (P_littoralis_Contig10_1_2) or (P_littoralis_Contig86_78_1) or (P_littoralis_Contig327_41_1) or (P_littoralis_Contig408_40_1) or (P_littoralis_Contig22_43_1) or (P_littoralis_Contig217_66_4) or (P_littoralis_Contig670_11_3) or (P_littoralis_Contig501_22_2) or (P_littoralis_Contig74_45_2) or (P_littoralis_Contig3_213_4) or (P_littoralis_Contig145_50_2) or (P_littoralis_Contig322_15_3) or (P_littoralis_Contig159_39_1) or (P_littoralis_Contig327_41_1 and P_littoralis_Contig670_11_3) or (P_littoralis_Contig633_32_1 and P_littoralis_Contig633_32_7) or (P_littoralis_Contig243_81_4) or (P_littoralis_Contig772_9_1) or (P_littoralis_Contig27_195_2 and P_littoralis_Contig501_22_2) or (P_littoralis_Contig501_22_1).
- N-ethylmaleimide + NADPH + H+ → N-ethylsuccinimide + NADP+ in the cytosol. RXN0-5101, encoded by P_littoralis_Contig50_139_1 and P_littoralis_Contig475_34_1.
- Zn2+ [cytosol] + ATP [cytosol] + H2O [cytosol] → Zn2+ [extracellular] + ADP [cytosol] + phosphate [cytosol] + H+ [cytosol]. Zinc (Zn+2) ABC transporter, encoded by P_littoralis_Contig301_48_2 and P_littoralis_Contig751_11_6.
- DL-allothreonine → acetaldehyde + glycine in the cytosol. RXN0-5234, encoded by (P_littoralis_Contig62_88_1) or (P_littoralis_Contig352_1_1) or (P_littoralis_Contig688_19_2).
- ubiquinone-6 + NADH + H+ → ubiquinol-6 + NAD+ in the cytosol. NADH dehydrogenase, mitochondrial, encoded by (P_littoralis_Contig45_174_2) or (P_littoralis_Contig22_82_1) or (P_littoralis_Contig62_63_3).
- S-adenosyl-L-methionine + a non-methylated ribosomal protein L11 → a methylated ribosomal protein L11 + S-adenosyl-L-homocysteine in the cytosol. RXN0-5419, encoded by (P_littoralis_Contig225_61_3) or (P_littoralis_Contig4_77_1) or (P_littoralis_Contig84_52_1 and P_littoralis_Contig421_18_1).
- GTP + H2O → H+ + GDP + phosphate in the cytosol. GTP phosphohydrolase (vesicle-releasing), encoded by (P_littoralis_Contig48_89_8) or (P_littoralis_Contig44_45_2) or (P_littoralis_Contig142_110_1) or (P_littoralis_Contig603_22_2) or (P_littoralis_Contig91_65_3) or (P_littoralis_Contig566_47_1) or (P_littoralis_Contig46_91_9) or (P_littoralis_Contig148_28_2) or (P_littoralis_Contig116_71_2) or (P_littoralis_Contig40_95_2) or (P_littoralis_Contig209_33_3) or (P_littoralis_Contig149_78_1) or (P_littoralis_Contig249_21_3) or (P_littoralis_Contig210_46_2) or (P_littoralis_Contig142_110_1 and P_littoralis_Contig48_89_8) or (P_littoralis_Contig174_24_2) or (P_littoralis_Contig36_75_1 and P_littoralis_Contig212_87_2 and P_littoralis_Contig36_79_1) or (P_littoralis_Contig261_65_3) or (P_littoralis_Contig293_54_1) or (P_littoralis_Contig1560_2_1 and P_littoralis_Contig358_48_1) or (P_littoralis_Contig1053_1_15) or (P_littoralis_Contig395_34_11) or (P_littoralis_Contig18_70_1).
- CTP + a 2,3,4-saturated 1,2-diacyl-sn-glycerol 3-phosphate + H+ → diphosphate + a CDP-2,3,4-saturated-diacylglycerol in the cytosol. phosphatidate cytidylyltransferase, encoded by (P_littoralis_Contig406_5_11) or (P_littoralis_Contig363_19_3) or (P_littoralis_Contig22_52_2) or (P_littoralis_Contig1140_12_1) or (P_littoralis_Contig593_1_1) or (P_littoralis_Contig558_24_2) or (P_littoralis_Contig270_69_2) or (P_littoralis_Contig227_77_1).
- a sulfurated + hydrogen cyanide → thiocyanate + H+ + an unsulfurated in the cytosol. RXN0-6359, encoded by (P_littoralis_Contig367_29_2) or (P_littoralis_Contig524_20_3) or (P_littoralis_Contig331_91_1) or (P_littoralis_Contig29_90_3) or (P_littoralis_Contig1455_1_1 and P_littoralis_Contig331_91_1) or (P_littoralis_Contig1_157_4) or (P_littoralis_Contig1455_1_1) or (P_littoralis_Contig198_1_1).
- thiocyanate ⇌ isothiocyanate in the cytosol. RXN-18232, no gene assigned.
- a ubiquinone + (S)-dihydroorotate → a ubiquinol + orotate in the cytosol. dihydroorotate dehydrogenase, encoded by P_littoralis_Contig1164_1_1.
- H2O + RNase II poly-A substrate mRNA → RNase II substrate with no poly-A tail + AMP in the cytosol. RXN0-6524, encoded by P_littoralis_Contig796_7_1 and P_littoralis_Contig796_7_3.
- mutated tRNA + H2O → a nucleoside 5'-monophosphate in the cytosol. RXN0-6525, encoded by P_littoralis_Contig796_7_1 and P_littoralis_Contig796_7_3.
- S-adenosyl-L-methionine + a guanine1516 in 16S rRNA → an N2-methylguanine1516 in 16S rRNA + S-adenosyl-L-homocysteine + H+ in the cytosol. 16S rRNA (guanine1516-N2)-methyltransferase, encoded by (P_littoralis_Contig992_3_1) or (P_littoralis_Contig2_174_2) or (P_littoralis_Contig2_9_2).
- CTP + 2 hydroxyl radical → 5-hydroxy-CTP + H2O in the cytosol. RXN0-7080, no gene assigned.
- S-adenosyl-L-methionine + a [phospholipid]-palmitoleate → a [phospholipid]-8-(2-hexylcyclopropyl)octanoate + S-adenosyl-L-homocysteine + H+ in the cytosol. RXN1G01-65, encoded by P_littoralis_Contig399_33_5.
- H+ [extracellular] + NADH [extracellular] + a plastoquinone [cytosol] → NAD+ [extracellular] + a plastoquinol [cytosol]. NAD(P)H dehydrogenase (quinone), encoded by (P_littoralis_Contig274_27_2 and P_littoralis_Contig76_155_1) or (P_littoralis_Contig82_31_1).
- 1-(long-chain acyl)-sn-glycerol 3-phosphate + NADP+ ⇌ a 1-long-chain acyl-glycerone 3-phosphate + NADPH + H+ in the cytosol. acylglycerone-phosphate reductase, encoded by P_littoralis_Contig60_93_2.
- 1,2-dipalmitoyl-sn-glycerol + CDP-choline → 1,2-dipalmitoyl-sn-glycero-3-phosphocholine + CMP + H+ in the cytosol. 1-alkyl-2-acetyl-m-glycerol:CDPcholine choline phosphotransferase, encoded by (P_littoralis_Contig593_1_1) or (P_littoralis_Contig406_5_11) or (P_littoralis_Contig244_68_2) or (P_littoralis_Contig21_222_2).
- 2-[(3'-methylsulfanyl)propyl]malate → 3-[(3'-methylsulfanyl)propyl]malate in the cytosol. 2-(3'-methylthio)propylmalate hydroxymutase, encoded by P_littoralis_Contig201_34_1.
- 3-[(3'-methylsulfanyl)propyl]malate + NAD+ → 6-(methylsulfanyl)-2-oxohexanoate + CO2 + NADH in the cytosol. 3-(3'-methylthio)propylmalate oxidoreductase (decarboxylating), encoded by P_littoralis_Contig329_57_4.
- 2-[(4'-methylsulfanyl)butyl]malate → 3-[(4'-methylsulfanyl)butyl]malate in the cytosol. 2-(3'-methylthio)butylmalate hydroxymutase, encoded by P_littoralis_Contig201_34_1.
- 3-[(4'-methylsulfanyl)butyl]malate + NAD+ → 7-(methylsulfanyl)-2-oxoheptanoate + CO2 + NADH in the cytosol. 3-(4'-methylthio)butylmalate oxidoreductase (decarboxylating), encoded by P_littoralis_Contig329_57_4.
- 2-[(5'-methylsulfanyl)pentyl]malate → 3-[(5'-methylsulfanyl)pentyl]malate in the cytosol. 2-(3'-methylthio)pentylmalate hydroxymutase, encoded by P_littoralis_Contig201_34_1.
- 3-[(5'-methylsulfanyl)pentyl]malate + NAD+ → 8-(methylsulfanyl)-2-oxooctanoate + CO2 + NADH in the cytosol. 3-(5'-methylthio)pentylmalate oxidoreductase (decarboxylating), encoded by P_littoralis_Contig329_57_4.